# Fatty acid degradation - Thiothrix subterranea
KEGG pathway tsb00071
Organism: Thiothrix subterranea (Prokaryotes > Bacteria > other Gammaproteobacteria > Thiothrix)
Derived from the reference map by orthology, which does not show that the pathway is active here.
Class: Metabolism > Lipid metabolism

beta-Oxidation (module M00087, partly present)
1. Palmitoyl-CoA => trans-Hexadec-2-enoyl-CoA. Palmitoyl-CoA + FAD <=> trans-Hexadec-2-enoyl-CoA + FADH2 (R01279, EC 1.3.99.-). Catalysed by acyl-CoA dehydrogenase: HMY34_03125.
2. trans-Hexadec-2-enoyl-CoA <=> (S)-3-Hydroxyhexadecanoyl-CoA. Reaction R04738. No gene is listed for this step.
3. (S)-3-Hydroxyhexadecanoyl-CoA <=> 3-Oxopalmitoyl-CoA. (S)-3-Hydroxyhexadecanoyl-CoA + NAD+ <=> 3-Oxopalmitoyl-CoA + NADH + H+ (R04737, EC 1.1.1.35). Catalysed by 3-hydroxyacyl-CoA dehydrogenase: HMY34_07220.
4. 3-Oxopalmitoyl-CoA <=> Tetradecanoyl-CoA + Acetyl-CoA. Tetradecanoyl-CoA + Acetyl-CoA <=> CoA + 3-Oxopalmitoyl-CoA (R03991, EC 2.3.1.16). Catalysed by acetyl-CoA acyltransferase: HMY34_07215.
5. Tetradecanoyl-CoA => trans-Tetradec-2-enoyl-CoA. Tetradecanoyl-CoA + FAD <=> trans-Tetradec-2-enoyl-CoA + FADH2 (R03990, EC 1.3.99.-). Catalysed by acyl-CoA dehydrogenase: HMY34_03125.
6. trans-Tetradec-2-enoyl-CoA <=> (S)-3-Hydroxytetradecanoyl-CoA. Reaction R04740. No gene is listed for this step.
7. (S)-3-Hydroxytetradecanoyl-CoA <=> 3-Oxotetradecanoyl-CoA. (S)-3-Hydroxytetradecanoyl-CoA + NAD+ <=> 3-Oxotetradecanoyl-CoA + NADH (R04739, EC 1.1.1.35). Catalysed by 3-hydroxyacyl-CoA dehydrogenase: HMY34_07220.
8. 3-Oxotetradecanoyl-CoA <=> Lauroyl-CoA + Acetyl-CoA. Lauroyl-CoA + Acetyl-CoA <=> CoA + 3-Oxotetradecanoyl-CoA (R03858, EC 2.3.1.16). Catalysed by acetyl-CoA acyltransferase: HMY34_07215.
9. Lauroyl-CoA => 2-trans-Dodecenoyl-CoA. Lauroyl-CoA + FAD <=> 2-trans-Dodecenoyl-CoA + FADH2 (R03857, EC 1.3.99.-). Catalysed by acyl-CoA dehydrogenase: HMY34_03125.
10. 2-trans-Dodecenoyl-CoA <=> (S)-3-Hydroxydodecanoyl-CoA. Reaction R04170. No gene is listed for this step.
11. (S)-3-Hydroxydodecanoyl-CoA <=> 3-Oxododecanoyl-CoA. (S)-3-Hydroxydodecanoyl-CoA + NAD+ <=> 3-Oxododecanoyl-CoA + NADH + H+ (R04741, EC 1.1.1.35). Catalysed by 3-hydroxyacyl-CoA dehydrogenase: HMY34_07220.
12. 3-Oxododecanoyl-CoA <=> Decanoyl-CoA + Acetyl-CoA. Decanoyl-CoA + Acetyl-CoA <=> CoA + 3-Oxododecanoyl-CoA (R04742, EC 2.3.1.16). Catalysed by acetyl-CoA acyltransferase: HMY34_07215.
13. Decanoyl-CoA => trans-Dec-2-enoyl-CoA. Decanoyl-CoA + FAD <=> trans-Dec-2-enoyl-CoA + FADH2 (R04754, EC 1.3.99.-). Catalysed by acyl-CoA dehydrogenase: HMY34_03125.
14. trans-Dec-2-enoyl-CoA <=> (S)-Hydroxydecanoyl-CoA. Reaction R04744. No gene is listed for this step.
15. (S)-Hydroxydecanoyl-CoA <=> 3-Oxodecanoyl-CoA. (S)-Hydroxydecanoyl-CoA + NAD+ <=> 3-Oxodecanoyl-CoA + NADH + H+ (R04743, EC 1.1.1.35). Catalysed by 3-hydroxyacyl-CoA dehydrogenase: HMY34_07220.
16. 3-Oxodecanoyl-CoA <=> Octanoyl-CoA + Acetyl-CoA. Octanoyl-CoA + Acetyl-CoA <=> CoA + 3-Oxodecanoyl-CoA (R03778, EC 2.3.1.16). Catalysed by acetyl-CoA acyltransferase: HMY34_07215.
17. Octanoyl-CoA => trans-Oct-2-enoyl-CoA. Octanoyl-CoA + FAD <=> trans-Oct-2-enoyl-CoA + FADH2 (R03777, EC 1.3.99.-). Catalysed by acyl-CoA dehydrogenase: HMY34_03125.
18. trans-Oct-2-enoyl-CoA <=> (S)-3-Hydroxyoctanoyl-CoA. Reaction R04746. No gene is listed for this step.
19. (S)-3-Hydroxyoctanoyl-CoA <=> 3-Oxooctanoyl-CoA. (S)-3-Hydroxyoctanoyl-CoA + NAD+ <=> 3-Oxooctanoyl-CoA + NADH + H+ (R04745, EC 1.1.1.35). Catalysed by 3-hydroxyacyl-CoA dehydrogenase: HMY34_07220.
20. 3-Oxooctanoyl-CoA <=> Hexanoyl-CoA + Acetyl-CoA. Hexanoyl-CoA + Acetyl-CoA <=> CoA + 3-Oxooctanoyl-CoA (R04747, EC 2.3.1.16). Catalysed by acetyl-CoA acyltransferase: HMY34_07215.
21. Hexanoyl-CoA => trans-Hex-2-enoyl-CoA. Hexanoyl-CoA + FAD <=> trans-Hex-2-enoyl-CoA + FADH2 (R04751, EC 1.3.99.-). Catalysed by acyl-CoA dehydrogenase: HMY34_03125.
22. trans-Hex-2-enoyl-CoA <=> (S)-Hydroxyhexanoyl-CoA. Reaction R04749. No gene is listed for this step.
23. (S)-Hydroxyhexanoyl-CoA <=> 3-Oxohexanoyl-CoA. (S)-Hydroxyhexanoyl-CoA + NAD+ <=> 3-Oxohexanoyl-CoA + NADH + H+ (R04748, EC 1.1.1.35). Catalysed by 3-hydroxyacyl-CoA dehydrogenase: HMY34_07220.
24. 3-Oxohexanoyl-CoA <=> Butanoyl-CoA + Acetyl-CoA. Acetyl-CoA + Butanoyl-CoA <=> CoA + 3-Oxohexanoyl-CoA (R01177, EC 2.3.1.16, 2.3.1.9). Catalysed by acetyl-CoA C-acetyltransferase: HMY34_06120; acetyl-CoA acyltransferase: HMY34_07215.
25. Butanoyl-CoA => Crotonoyl-CoA. Butanoyl-CoA + FAD <=> FADH2 + Crotonoyl-CoA (R01175, EC 1.3.99.-). Catalysed by acyl-CoA dehydrogenase: HMY34_03125.
26. Crotonoyl-CoA <=> (S)-3-Hydroxybutanoyl-CoA. Reaction R03026. No gene is listed for this step.
27. (S)-3-Hydroxybutanoyl-CoA <=> Acetoacetyl-CoA. (S)-3-Hydroxybutanoyl-CoA + NAD+ <=> Acetoacetyl-CoA + NADH + H+ (R01975, EC 1.1.1.35). Catalysed by 3-hydroxyacyl-CoA dehydrogenase: HMY34_07220.
28. Acetoacetyl-CoA <=> Acetyl-CoA. 2 Acetyl-CoA <=> CoA + Acetoacetyl-CoA (R00238, EC 2.3.1.16, 2.3.1.9). Catalysed by acetyl-CoA C-acetyltransferase: HMY34_06120; acetyl-CoA acyltransferase: HMY34_07215.

Further reactions
Hexadecanoic acid <=> Palmitoyl-CoA. ATP + Hexadecanoic acid + CoA <=> AMP + Palmitoyl-CoA + Diphosphate (R01280, EC 6.2.1.3). Catalysed by long-chain-fatty-acid---CoA ligase: HMY34_07225.
Acyl-carrier protein + Long-chain fatty acid <=> Long-chain acyl-[acyl-carrier protein]. ATP + Long-chain fatty acid + Acyl-carrier protein <=> AMP + Diphosphate + Long-chain acyl-[acyl-carrier protein] (R01406, EC 6.2.1.20). Catalysed by acyl-[acyl-carrier-protein]-phospholipid O-acyltransferase / long-chain-fatty-acid--[acyl-carrier-protein] ligase: HMY34_04645.
Primary alcohol <=> Aldehyde. Primary alcohol + NAD+ <=> Aldehyde + NADH + H+ (R00623, EC 1.1.1.1). Catalysed by S-(hydroxymethyl)glutathione dehydrogenase / alcohol dehydrogenase: HMY34_17655.
Oxidized rubredoxin => Reduced rubredoxin. 2 Reduced rubredoxin + NAD+ + H+ <=> 2 Oxidized rubredoxin + NADH (R02000, EC 1.18.1.1). Catalysed by rubredoxin---NAD+ reductase: HMY34_01370.

Modules complete in this genome
beta-Oxidation, acyl-CoA synthesis (M00086)
